Organism: Denitrovibrio acetiphilus DSM 12809, genome GCF_000025725.1 (Deferribacterota); 4 of 10 orthologous groups of one pathway present.

- PorA, Pyruvate:ferredoxin oxidoreductase or related 2-oxoacid:ferredoxin oxidoreductase, alpha subunit (COG0674; EC 1.2.7.1): DACET_RS08495 (WP_013010968.1, 1195 aa), DACET_RS10050 (WP_013011261.1, 562 aa), DACET_RS11790 (WP_013011606.1, 378 aa)
- PorB, Pyruvate:ferredoxin oxidoreductase or related 2-oxoacid:ferredoxin oxidoreductase, beta subunit (COG1013; EC 1.2.7.1): DACET_RS08495 (WP_013010968.1, 1195 aa), DACET_RS10045 (WP_013011260.1, 273 aa), DACET_RS11785 (WP_013011605.1, 268 aa)
- PorG, Pyruvate:ferredoxin oxidoreductase or related 2-oxoacid:ferredoxin oxidoreductase, gamma subunit (COG1014; EC 1.2.7.1): DACET_RS06730 (WP_013010635.1, 189 aa), DACET_RS08495 (WP_013010968.1, 1195 aa), DACET_RS10050 (WP_013011261.1, 562 aa), DACET_RS11780 (WP_013011604.1, 180 aa)
- PflD, Pyruvate-formate lyase (COG1882; EC 2.3.1.54): DACET_RS07605 (WP_013010799.1, 786 aa)
Not found in this genome: AcoB (COG0022), AceF (COG0508), AcoA (COG1071), PorD (COG1144), AceE (COG2609), PDC1 (COG3961)

Pathway or system: Pyruvate oxidation.
